One subsystem of EMBL GEMs Paludibacterium yongneupense DSM 18731, a genome-scale metabolic model of Paludibacterium yongneupense DSM 18731: 11 reactions and 6 genes.
The model file names no subsystems; reactions are grouped by the subsystem or pathway that their identifiers have in BiGG, VMH, KEGG or MetaCyc, so a group may be only a fragment of its pathway.

reaction | equation | compartment | EC | gene rule | PMID
Alpha amylase | Starch -> Dextrin | extracellular space | 3.2.1.1 | WP_051228810.1 | -
Beta glucosidase  cellobiose | H2O + Cellobiose -> 2 D-Glucose | extracellular space | 3.2.1.21, 3.2.1.74 | WP_028534323.1 | -
Beta glucosidase  methyl alpha D glucoside | H2O + Alpha Methyl D glucoside -> D-Glucose + Methanol | extracellular space | 3.2.1.21 | WP_028534323.1 | -
Beta glucosidase | H2O + Beta Methylglucoside -> D-Glucose + Methanol | extracellular space | 3.2.1.21 | WP_028534323.1 | -
Galactarate dehydratase | D Galactarate -> H2O + 5 Dehydro 4 deoxy D glucarate | cytosol | 4.2.1.42 | WP_036665719.1 | -
5 dehydro 4 deoxyglucarate aldolase | 5 Dehydro 4 deoxy D glucarate -> Pyruvate + 2 Hydroxy 3 oxopropanoate | cytosol | 4.1.2.20 | - | -
2 hydroxy 3 oxopropionate reductase  NAD | (R)-Glycerate + NAD+ <-> H+ + NADH + 2 Hydroxy 3 oxopropanoate | cytosol | 1.1.1, 1.1.1.60 | - | -
Glucarate dehydratase | D-Glucarate -> H2O + 5 Dehydro 4 deoxy D glucarate | cytosol | 4.2.1.40 | WP_028535130.1 | -
Inositol catabolic reactions  lumped | ATP + 2-Inosose -> ADP + Dihydroxyacetone phosphate + 2 H+ + Malonate semialdehyde | cytosol | - | - | -
Maltodextrin glucosidase  dextrin | 2 H2O + Dextrin -> 2 D-Glucose | cytosol | - | WP_036664987.1 | -
Salicin 6 phosphate glucohydrolase | H2O + Salicin 6-phosphate -> D-Glucose 6-phosphate + 2 Hydroxymethyl phenol | cytosol | 3.2.1.86 | WP_028534323.1 or WP_028534560.1 | -

Genes: WP_051228810.1, WP_028534323.1, WP_036665719.1, WP_028535130.1, WP_036664987.1, WP_028534560.1

Subsystem: Carbohydrates and related molecules